L-lysine degradation via saccharopine pathway in Daphnia pulicaria

Class: Amino-acid degradation. Proteins placed by automatic annotation (unreviewed entries).

Sub-pathway: glutaryl-CoA from L-lysine
Step 1 of 6: saccharopine dehydrogenase (NAD(+), L-glutamate-forming) (EC 1.5.1.9); saccharopine dehydrogenase (NADP(+), L-lysine-forming) (EC 1.5.1.8). Genes: EOG090X0141 (A0A4Y7MXE2)
  L-saccharopine + NAD(+) + H2O = (S)-2-amino-6-oxohexanoate + L-glutamate + NADH + H(+) [RHEA:24520]
  L-saccharopine + NADP(+) + H2O = L-lysine + 2-oxoglutarate + NADPH + H(+) [RHEA:19373]
